MapMan bin: Coenzyme metabolism > thiamine pyrophosphate biosynthesis > hydroxymethylpyrimidine diphosphate biosynthesis > thiamine monophosphate phosphatase (Th2)
Species: Actinidia chinensis
Database: MapMan bin assignment (PLAZA 5.0)
Identifier: 7.2.1.3
Parent bin: Coenzyme metabolism > thiamine pyrophosphate biosynthesis > hydroxymethylpyrimidine diphosphate biosynthesis

Genes assigned to this bin (4):
- Actinidia04680
- Actinidia06833
- Actinidia37553
- Actinidia39980
